NAD(+) biosynthesis in Qipengyuania oceanensis

Class: Cofactor biosynthesis. Proteins placed by automatic annotation (unreviewed entries).

Sub-pathway: iminoaspartate from L-aspartate (oxidase route)
Step 1 of 1: L-aspartate oxidase (EC 1.4.3.16). Genes: nadB (GRI48_09845, A0A844YK49)
  L-aspartate + O2 = iminosuccinate + H2O2 [RHEA:25876]

Sub-pathway: quinolinate from L-kynurenine
Step 2 of 3: kynureninase (EC 3.7.1.3). Genes: kynU (GRI48_09485, A0A844YH51)
  L-kynurenine + H2O = anthranilate + L-alanine + H(+) [RHEA:16813]
  3-hydroxy-L-kynurenine + H2O = 3-hydroxyanthranilate + L-alanine + H(+) [RHEA:25143]

Sub-pathway: quinolinate from iminoaspartate
Step 1 of 1: quinolinate synthase (EC 2.5.1.72). Genes: nadA (GRI48_04665, A0A844YDQ6)
  iminosuccinate + dihydroxyacetone phosphate = quinolinate + phosphate + 2 H2O + H(+) [RHEA:25888]

Sub-pathway: nicotinate D-ribonucleotide from quinolinate
Step 1 of 1: nicotinate-nucleotide diphosphorylase (carboxylating) (EC 2.4.2.19). Genes: nadC (GRI48_08155, A0A844YI20)
  nicotinate beta-D-ribonucleotide + CO2 + diphosphate = quinolinate + 5-phospho-alpha-D-ribose 1-diphosphate + 2 H(+) [RHEA:12733]

Sub-pathway: deamido-NAD(+) from nicotinate D-ribonucleotide
Step 1 of 1: nicotinate-nucleotide adenylyltransferase (EC 2.7.7.18). Genes: nadD (GRI48_08690, A0A844YDE3)
  nicotinate beta-D-ribonucleotide + ATP + H(+) = deamido-NAD(+) + diphosphate [RHEA:22860]

Sub-pathway: NAD(+) from deamido-NAD(+) (L-Gln route)
Step 1 of 1: NAD(+) synthase (glutamine-hydrolyzing) (EC 6.3.5.1). Genes: nadE (GRI48_00375, A0A844YB56)
  deamido-NAD(+) + L-glutamine + ATP + H2O = L-glutamate + AMP + diphosphate + NAD(+) + H(+) [RHEA:24384]
